# TRIM39
Organism: Homo sapiens

Predicted complexes listed under this subunit:
ZNF19, TRIM39 [hu.MAP3]
ZNF311, ZNF621, TRIM39 [hu.MAP3]
ZNF19, ZNF621, TRIM39 [hu.MAP, hu.MAP3]
ZNF621, TRIM39 [hu.MAP, hu.MAP2, hu.MAP3]